EMBL GEMs Nocardia jejuensis NBRC 103114: Carbohydrates and related molecules
Organism: Nocardia jejuensis NBRC 103114
9 reactions and 5 genes.
The model file names no subsystems; reactions are grouped by the subsystem or pathway that their identifiers have in BiGG, VMH, KEGG or MetaCyc, so a group may be only a fragment of its pathway.

reaction | equation | compartment | EC | gene rule | PMID
Aldehyde dehydrogenase  propanal  NAD | H2O + NAD+ + Propanal → 2 H+ + NADH + Propionate (n-C3:0) | cytosol | - | WP_067690364.1 or WP_067702575.1 | -
Aldehyde dehydrogenase  aminoacetaldehyde  NAD | H2O + NAD+ + Aminoacetaldehyde → Glycine + H+ + NADH | cytosol | - | WP_067690364.1 or WP_067702575.1 | -
Aldehyde dehydrogenase  hexanal  NAD | H2O + NAD+ + Hexanal → 2 H+ + Hexanoate (n-C6:0) + NADH | cytosol | 1.2.1.3, 1.2.1.36, 1.2.1.48 | WP_067690364.1 or WP_067702575.1 | -
Arabinose reductase | L-Arabinose + H+ + NADPH ⇌ NADP+ + L Arabinitol | cytosol | 1.1.1.2, 1.1.1.21 | WP_067704652.1 | -
Beta glucosidase  cellobiose | H2O + Cellobiose → 2 D-Glucose | extracellular space | 3.2.1.21, 3.2.1.74 | WP_067690244.1 | -
Beta glucosidase  methyl alpha D glucoside | H2O + Alpha Methyl D glucoside → D-Glucose + Methanol | extracellular space | 3.2.1.21 | WP_067690244.1 | -
Beta glucosidase | H2O + Beta Methylglucoside → D-Glucose + Methanol | extracellular space | 3.2.1.21 | WP_067690244.1 | -
Glyoxalate carboligase | 2 Glyoxylate + H+ → CO2 + 2 Hydroxy 3 oxopropanoate | cytosol | 4.1.1.47 | - | -
2 hydroxy 3 oxopropionate reductase  NAD | (R)-Glycerate + NAD+ ⇌ H+ + NADH + 2 Hydroxy 3 oxopropanoate | cytosol | 1.1.1, 1.1.1.60 | WP_067694014.1 | -